A KEGG organism pathway
Organism: Mandrillus leucophaeus (drill) (Eukaryotes > Animals > Mammals > Primates)
Derived from the reference map by orthology, which does not show that the pathway is active here.

Interactions and regulation (reference wiring, genes placed by orthology)
  Key: -> activation, -| inhibition, => induced expression, =| repressed expression, --- binding, -+- dissociation, ..> indirect effect, -/- lost interaction, ... state change.
  CD80/CD86 -> CD28; CTLA4
  VEGFA -> FLT1
  ANGPT1 --- TEK
  105531108 [MHC2] group (105531108 [MHC2], 105531110 [MHC2], 105531112 [MHC2], 105531113 [MHC2], 105531120 [MHC2], 105531121 [MHC2], 105536146 [MHC2], 105536147 [MHC2], 105536148 [MHC2], 105536618 [MHC2], 105537163 [MHC2], 105537709 [MHC2], 105537711 [MHC2], 105537712 [MHC2], 105540228 [MHC2], 105540229 [MHC2], 105540230 [MHC2], 105540670 [MHC2], 105553177 [MHC2]) -> 105533563 [TRBV] group (105533563 [TRBV], 105546604 [TRBV], 105546662 [TRBV], 105546668 [TRBV])
  ITGAL/ITGB2 --- ICAM1
  TLR2/TLR4 -> JUN/FOS (indirect effect)
  TNFSF11 -> TNFRSF11A

Genes
  105534459: LOW QUALITY PROTEIN: putative cathepsin L-like protein 6 [K01365; EC 3.4.22.15]
  105535951: LOW QUALITY PROTEIN: putative inactive cathepsin L-like protein CTSL3P [K01365; EC 3.4.22.15]
  105535952: cathepsin L1 isoform X1 [K01365; EC 3.4.22.15]
  CTSK (105534753): cathepsin K [K01371; EC 3.4.22.38]
  MMP1 (105542743): interstitial collagenase isoform X1 [K01388; EC 3.4.24.7]
  MMP3 (105542745): stromelysin-1 [K01394; EC 3.4.24.17]
  ATP6V1H (105552436): V-type proton ATPase subunit H isoform X1 [K02144]
  ATP6V1A (105529624): V-type proton ATPase catalytic subunit A isoform X1 [K02145; EC 7.1.2.2]
  ATP6V0D2 (105530486): V-type proton ATPase subunit d 2 [K02146]
  ATP6V0D1 (105551462): V-type proton ATPase subunit d 1 isoform X1 [K02146]
  ATP6V1B2 (105539383): V-type proton ATPase subunit B, brain isoform [K02147]
  ATP6V1B1 (105540145): V-type proton ATPase subunit B, kidney isoform isoform X1 [K02147]
  ATP6V1C2 (105528516): V-type proton ATPase subunit C 2 isoform X1 [K02148]
  ATP6V1C1 (105542115): V-type proton ATPase subunit C 1 [K02148]
  ATP6V1D (105549625): V-type proton ATPase subunit D [K02149]
  ATP6V1E2 (105528830): V-type proton ATPase subunit E 2 [K02150]
  ATP6V1E1 (105542920): V-type proton ATPase subunit E 1 [K02150]
  ATP6V1F (105550840): V-type proton ATPase subunit F isoform X1 [K02151]
  ATP6V1G3 (105532169): V-type proton ATPase subunit G 3 isoform X1 [K02152]
  ATP6V1G1 (105552742): V-type proton ATPase subunit G 1 isoform X1 [K02152]
  ATP6V1G2 (105554154): V-type proton ATPase subunit G 2 isoform X1 [K02152]
  ATP6V0E2 (105529461): V-type proton ATPase subunit e 2 isoform X1 [K02153]
  ATP6V0E1 (105544970): V-type proton ATPase subunit e 1 [K02153]
  TCIRG1 (105544488): V-type proton ATPase 116 kDa subunit a isoform 3 [K02154]
  ATP6V0A2 (105545849): V-type proton ATPase 116 kDa subunit a isoform 2 [K02154]
  ATP6V0A4 (105550558): V-type proton ATPase 116 kDa subunit a isoform 4 [K02154]
  ATP6V0A1 (105553079): V-type proton ATPase 116 kDa subunit a isoform 1 [K02154]
  ATP6V0C (105529763): V-type proton ATPase 16 kDa proteolipid subunit [K02155]
  TNF (105554159): tumor necrosis factor [K03156]
  LTB (105554163): lymphotoxin beta (TNF superfamily, member 3) [K03157]
  ATP6V0B (105555070): V-type proton ATPase 21 kDa proteolipid subunit isoform X1 [K03661]
  ATP6AP1 (105534270): V-type proton ATPase subunit S1 [K03662]
  FOS (105540805): proto-oncogene c-Fos isoform X1 [K04379]
  IL1A (105530452): interleukin-1 alpha [K04383]
  JUN (105534921): transcription factor AP-1 [K04448]
  IL1B (105530451): interleukin-1 beta isoform X1 [K04519]
  IFNG (105537103): interferon gamma [K04687]
  FLT1 (105553816): vascular endothelial growth factor receptor 1 [K05096; EC 2.7.10.1]
  TEK (105549728): angiopoietin-1 receptor isoform X1 [K05121; EC 2.7.10.1]
  TNFRSF11A (105527895): tumor necrosis factor receptor superfamily member 11A [K05147]
  PTH (105554871): parathyroid hormone [K05261]
  IL6 (105534984): interleukin-6 isoform X1 [K05405]
  105533617: C-C motif chemokine 3 [K05408]
  CCL3 (105553345): C-C motif chemokine 3 [K05408]
  CD80 (105544626): T-lymphocyte activation antigen CD80 [K05412]
  CD86 (105533201): T-lymphocyte activation antigen CD86 isoform X1 [K05413]
  IL11 (105551632): LOW QUALITY PROTEIN: interleukin-11 [K05417]
  IL23A (105529947): interleukin 23 subunit alpha [K05426]
  CSF2 (105531357): granulocyte-macrophage colony-stimulating factor [K05427]
  VEGFA (105544346): vascular endothelial growth factor A isoform X1 [K05448]
  CSF1 (105531934): macrophage colony-stimulating factor 1 [K05453]
  ANGPT1 (105549563): angiopoietin-1 isoform X1 [K05465]
  TNFSF11 (105535517): tumor necrosis factor ligand superfamily member 11 isoform X1 [K05473]
  TNFSF13 (105549879): tumor necrosis factor ligand superfamily member 13 isoform X1 [K05475]
  TNFSF13B (105529165): tumor necrosis factor ligand superfamily member 13B isoform X1 [K05476]
  IL18 (105537411): interleukin 18 [K05482]
  IL17A (105540619): interleukin 17A [K05489]
  CXCL5 (105531127): C-X-C motif chemokine 5/6 [K05506]
  CXCL6 (105531134): C-X-C motif chemokine 5/6 [K05506]
  105531146: C-X-C motif chemokine 5/6 [K05506]
  ITGAL (105541493): integrin alpha-L [K05718]
  ITGB2 (105555510): integrin beta-2 isoform X1 [K06464]
  CD28 (105548458): T-cell-specific surface glycoprotein CD28 isoform X1 [K06470]
  ICAM1 (105549786): intercellular adhesion molecule 1 isoform X1 [K06490]
  CTLA4 (105548456): cytotoxic T-lymphocyte protein 4 isoform X1 [K06538]
  105531108: HLA class II histocompatibility antigen, DP alpha 1 chain [K06752]
  105531110: HLA class II histocompatibility antigen, DO alpha chain isoform X1 [K06752]
  105531112: HLA class II histocompatibility antigen, DM beta chain isoform X1 [K06752]
  105531113: HLA class II histocompatibility antigen, DM alpha chain isoform X1 [K06752]
  105531120: HLA class II histocompatibility antigen, DO beta chain [K06752]
  105531121: HLA class II histocompatibility antigen, DP alpha 1 chain-like [K06752]
  105536146: HLA class II histocompatibility antigen, DRB1-15 beta chain isoform X1 [K06752]
  105536147: HLA class II histocompatibility antigen, DRB1-4 beta chain-like [K06752]
  105536148: HLA class II histocompatibility antigen, DR beta 3 chain-like [K06752]
  105536618: mamu class II histocompatibility antigen, DR alpha chain isoform X1 [K06752]
  105537163: HLA class II histocompatibility antigen, DP beta 1 chain-like [K06752]
  105537709: HLA class II histocompatibility antigen, DQ alpha 2 chain [K06752]
  105537711: HLA class II histocompatibility antigen, DRB1-1 beta chain isoform X1 [K06752]
  105537712: HLA class II histocompatibility antigen, DQ beta 1 chain-like [K06752]
  105540228: HLA class II histocompatibility antigen, DP beta 1 chain isoform X1 [K06752]
  105540229: HLA class II histocompatibility antigen, DP alpha 1 chain-like [K06752]
  105540230: LOW QUALITY PROTEIN: RLA class II histocompatibility antigen, DP alpha-1 chain-like [K06752]
  105540670: HLA class II histocompatibility antigen, DQ beta 1 chain isoform X1 [K06752]
  105553177: HLA class II histocompatibility antigen, DQ alpha 1 chain isoform X1 [K06752]
  105532929: putative V-set and immunoglobulin domain-containing-like protein IGHV4OR15-8 [K06856]
  105532934: uncharacterized protein LOC105532934 [K06856]
  105535254: putative V-set and immunoglobulin domain-containing-like protein IGHV4OR15-8 [K06856]
  105535256: LOW QUALITY PROTEIN: uncharacterized protein LOC105535256 [K06856]
  105536925: putative V-set and immunoglobulin domain-containing-like protein IGHV4OR15-8 [K06856]
  105537275: putative V-set and immunoglobulin domain-containing-like protein IGHV4OR15-8 [K06856]
  105537413: uncharacterized protein LOC105537413 [K06856]
  105538227: putative V-set and immunoglobulin domain-containing-like protein IGHV4OR15-8 [K06856]
  105548664: putative V-set and immunoglobulin domain-containing-like protein IGHV4OR15-8 [K06856]
  CXCL8 (105531135): interleukin-8 isoform X1 [K10030]
  TLR2 (105531455): toll-like receptor 2 [K10159]
  TLR4 (105534560): toll-like receptor 4 isoform X1 [K10160]
  105533563: uncharacterized protein LOC105533563 [K10785]
  105546604: uncharacterized protein LOC105546604 [K10785]
  105546662: uncharacterized protein LOC105546662 [K10785]
  105546668: uncharacterized protein LOC105546668 [K10785]
  CCL5 (105553358): C-C motif chemokine 5 [K12499]
  TGFB1 (105542552): transforming growth factor beta-1 [K13375]
  TGFB2 (105544786): transforming growth factor beta-2 isoform X1 [K13376]
  TGFB3 (105540815): transforming growth factor beta-3 [K13377]
  ACP5 (105549479): tartrate-resistant acid phosphatase type 5 [K14379; EC 3.1.3.2]
  CCL2 (105530865): C-C motif chemokine 2 [K14624]
  CCL20 (105543165): C-C motif chemokine 20 [K14625]

Name of this pathway: Rheumatoid arthritis - Mandrillus leucophaeus (drill)
KEGG pathway mleu05323
Class: Human Diseases > Immune disease
